A KEGG organism pathway
Organism: Vibrio breoganii (Prokaryotes > Bacteria > other Gammaproteobacteria > Vibrio)
Derived from the reference map by orthology, which does not show that the pathway is active here.

[Genes]
* A6E01_02605: RNA pyrophosphohydrolase [K08311; EC 3.6.1.-]
* A6E01_08880: ribonuclease [K08300; EC 3.1.26.12]
* A6E01_12810: ATP-dependent RNA helicase RhlB [K03732; EC 5.6.2.7]
* A6E01_10850: phosphopyruvate hydratase [K01689; EC 4.2.1.11]
* A6E01_02720: polyribonucleotide nucleotidyltransferase [K00962; EC 2.7.7.8]
* A6E01_06080: RNA helicase [K11927; EC 5.6.2.7]
* A6E01_07695: DEAD/DEAH box helicase [K11927; EC 5.6.2.7]
* A6E01_14655: RNA helicase [K11927; EC 5.6.2.7]
* A6E01_16305: DEAD/DEAH box helicase [K11927; EC 5.6.2.7]
* A6E01_16345: ATP-dependent RNA helicase [K11927; EC 5.6.2.7]
* A6E01_18245: RNA helicase [K11927; EC 5.6.2.7]
* A6E01_11840: ribonuclease R [K12573; EC 3.1.13.1]
* A6E01_15420: ATP-dependent RNA helicase [K05592; EC 5.6.2.7]
* A6E01_07830: ATP-dependent DNA helicase RecQ [K03654; EC 5.6.2.4]
* A6E01_12835: ATP-dependent DNA helicase RecQ [K03654; EC 5.6.2.4]
* A6E01_12800: transcription termination factor Rho [K03628]
* A6E01_12125: 6-phosphofructokinase [K00850; EC 2.7.1.11]
* A6E01_10005: molecular chaperone DnaK [K04043]
* A6E01_12055: chaperonin GroL [K04077; EC 5.6.1.7]
* A6E01_11880: RNA chaperone Hfq [K03666]
* A6E01_02555: RNA degradosome polyphosphate kinase [K00937; EC 2.7.4.1]
* A6E01_10560: poly(A) polymerase [K00970; EC 2.7.7.19]

This pathway is RNA degradation - Vibrio breoganii.
KEGG pathway vbr03018
Class: Genetic Information Processing > Folding, sorting and degradation

The correct processing, quality control and turnover of cellular RNA molecules are critical to many aspects in the expression of genetic information. In eukaryotes, two major pathways of mRNA decay exist and both pathways are initiated by poly(A) shortening of the mRNA. In the 5' to 3' pathway, this is followed by decapping which then permits the 5' to 3' exonucleolytic degradation of transcripts. In the 3' to 5' pathway, the exosome, a large multisubunit complex, plays a key role. The exosome exists in archaeal cells, too. In bacteria, endoribonuclease E, a key enzyme involved in RNA decay and processing, organizes a protein complex called degradosome. RNase E or R interacts with the phosphate-dependent exoribonuclease polynucleotide phosphorylase, DEAD-box helicases, and additional factors in the RNA-degrading complex.
